One subsystem of KBase model GCF_000520015.2, a genome-scale metabolic model of Chania multitudinisentens RB-25: 7 reactions and 6 genes.
The model file names no subsystems; reactions are grouped by the subsystem or pathway that their identifiers have in BiGG, VMH, KEGG or MetaCyc, so a group may be only a fragment of its pathway.

- H2O + LACT ⇌ D-Glucose + Galactose in the cytosol. Lactose galactohydrolase (EC 3.2.1.108, 3.2.1.23), encoded by Z042_RS19715.
- Maltose + Maltohexaose ⇌ D-Glucose + Maltoheptaose in the cytosol. Amylomaltase (maltohexaose) (EC 2.4.1.25), encoded by Z042_RS05590.
- Phosphate + Maltoheptaose ⇌ Glucose-1-phosphate + Maltohexaose in the cytosol. Maltodextrin phosphorylase (maltoheptaose), encoded by Z042_RS05585.
- Phosphate + Maltopentaose ⇌ Glucose-1-phosphate + Maltotetraose in the cytosol. Maltodextrin phosphorylase (maltopentaose), encoded by Z042_RS05585.
- Phosphate + Maltohexaose ⇌ Glucose-1-phosphate + Maltopentaose in the cytosol. Maltodextrin phosphorylase (maltohexaose), encoded by Z042_RS05585.
- NAD + D-mannitol-1-phosphate ⇌ NADH + H+ + D-fructose-6-phosphate in the cytosol. D-Mannitol-1-phosphate:NAD+ 5-oxidoreductase (EC 1.1.1.17), encoded by Z042_RS03795.
- H2O + Arbutin-6P ⇌ D-glucose-6-phosphate + Quinol in the cytosol. Arbutin 6-phosphate glucohydrolase (EC 3.2.1.86), encoded by Z042_RS16370 and Z042_RS03355.

Genes: Z042_RS19715, Z042_RS05585, Z042_RS03795, Z042_RS16370, Z042_RS03355, Z042_RS05590

Subsystem: Alternate Carbon Metabolism